# TGF-beta-activated kinase 1 and MAP3K7-binding protein 2 (Tab2, UniProt Q99KP4)

Organism: Mus musculus

## Function
Adapter linking MAP3K7/TAK1 and TRAF6. Promotes MAP3K7 activation in the IL1 signaling pathway. The binding of 'Lys-63'-linked polyubiquitin chains to TAB2 promotes autophosphorylation of MAP3K7 at 'Thr-187' (By similarity). Regulates the IL1-mediated translocation of NCOR1 out of the nucleus. Involved in heart development (By similarity).

## Regulation
TNF receptor-associated factor 6 activates (+) TGF-beta-activated kinase 1 and MAP3K7-binding protein 2
TGF-beta-activated kinase 1 and MAP3K7-binding protein 2 activates (+) Dual specificity mitogen-activated protein kinase kinase 4